Pathway: Folate biosynthesis - Methanothrix soehngenii
KEGG pathway mcj00790
Organism: Methanothrix soehngenii (Prokaryotes > Archaea > Methanobacteriota > Methanothrix)
Projected from a reference pathway through KEGG orthologs, so not all of it need apply to this organism.
Class: Metabolism > Metabolism of cofactors and vitamins

[Molybdenum cofactor biosynthesis, GTP => molybdenum cofactor (module M00880, complete in this genome)]
(1) GTP => (8S)-3',8-Cyclo-7,8-dihydroguanosine 5'-triphosphate. GTP + S-Adenosyl-L-methionine + Reduced acceptor <=> (8S)-3',8-Cyclo-7,8-dihydroguanosine 5'-triphosphate + 5'-Deoxyadenosine + L-Methionine + Acceptor (R09394, EC 4.1.99.22). Catalysed by GTP 3',8-cyclase: moaA (MCON_2449).
(2) (8S)-3',8-Cyclo-7,8-dihydroguanosine 5'-triphosphate => Precursor Z. (8S)-3',8-Cyclo-7,8-dihydroguanosine 5'-triphosphate + H2O <=> Precursor Z + Diphosphate (R11372, EC 4.6.1.17). Catalysed by cyclic pyranopterin monophosphate synthase: moaC (MCON_1531).
(3) Precursor Z => Molybdopterin. Precursor Z + 2 Thiocarboxy-[sulfur-carrier protein] <=> Molybdopterin + 2 Sulfur-carrier protein (R09395, EC 2.8.1.12). Catalysed by molybdopterin synthase catalytic subunit: moaE (MCON_0249).
(4) Molybdopterin => Adenylated molybdopterin. ATP + Molybdopterin <=> Diphosphate + Adenylated molybdopterin (R09726, EC 2.7.7.75). Catalysed by molybdopterin adenylyltransferase: MCON_2021.
(5) Adenylated molybdopterin => Molybdoenzyme molybdenum cofactor. Adenylated molybdopterin + Molybdate <=> Molybdoenzyme molybdenum cofactor + AMP + H2O (R09735, EC 2.10.1.1). Catalysed by molybdopterin molybdotransferase: MCON_1509, MCON_2884.

[Further reactions]
7,8-Dihydroneopterin 3'-triphosphate => 7,8-Dihydroneopterin. 7,8-Dihydroneopterin 3'-triphosphate + 3 H2O <=> 7,8-Dihydroneopterin + 3 Orthophosphate (R04620, EC 3.1.3.1). Catalysed by alkaline phosphatase: MCON_2339.
7,8-Dihydroneopterin => 6-(Hydroxymethyl)-7,8-dihydropterin. 7,8-Dihydroneopterin <=> Glycolaldehyde + 6-(Hydroxymethyl)-7,8-dihydropterin (R03504, EC 4.1.2.25). Catalysed by dihydroneopterin aldolase: MCON_0460.
6-(Hydroxymethyl)-7,8-dihydropterin => 6-Hydroxymethyl-7,8-dihydropterin diphosphate. ATP + 6-(Hydroxymethyl)-7,8-dihydropterin <=> AMP + 6-Hydroxymethyl-7,8-dihydropterin diphosphate (R03503, EC 2.7.6.3). Catalysed by 2-amino-4-hydroxy-6-hydroxymethyldihydropteridine diphosphokinase: MCON_1908.
6-(Hydroxymethyl)-7,8-dihydropterin => Dihydropteroate. 6-(Hydroxymethyl)-7,8-dihydropterin + 4-Aminobenzoate <=> Dihydropteroate + H2O (R03066, EC 2.5.1.15). Catalysed by dihydropteroate synthase: folP (MCON_3444).
6-Hydroxymethyl-7,8-dihydropterin diphosphate => Dihydropteroate. 6-Hydroxymethyl-7,8-dihydropterin diphosphate + 4-Aminobenzoate <=> Diphosphate + Dihydropteroate (R03067, EC 2.5.1.15). Catalysed by dihydropteroate synthase: folP.
GTP => 2,5-Diamino-6-(5-phospho-D-ribosylamino)pyrimidin-4(3H)-one. GTP + 4 H2O <=> Formate + 2,5-Diamino-6-(5-phospho-D-ribosylamino)pyrimidin-4(3H)-one + 2 Orthophosphate (R00425, EC 3.5.4.25). Catalysed by 3,4-dihydroxy 2-butanone 4-phosphate synthase / GTP cyclohydrolase II: ribBA (MCON_1155).
7,8-Dihydroneopterin 3'-triphosphate => 6-Carboxy-5,6,7,8-tetrahydropterin. 7,8-Dihydroneopterin 3'-triphosphate + H2O <=> 6-Carboxy-5,6,7,8-tetrahydropterin + Acetaldehyde + Triphosphate (R09959, EC 4.1.2.50). Catalysed by 6-pyruvoyltetrahydropterin/6-carboxytetrahydropterin synthase: queD (MCON_1447).
6-Carboxy-5,6,7,8-tetrahydropterin => 7-Carboxy-7-carbaguanine. 6-Carboxy-5,6,7,8-tetrahydropterin <=> 7-Carboxy-7-carbaguanine + Ammonia (R10002, EC 4.3.99.3). Catalysed by 7-carboxy-7-deazaguanine synthase: MCON_0125.
7-Carboxy-7-carbaguanine => 7-Cyano-7-carbaguanine. 2 ATP + Ammonia + 7-Carboxy-7-carbaguanine <=> 2 AMP + 2 Diphosphate + 7-Cyano-7-carbaguanine (R09978, EC 6.3.4.20). Catalysed by 7-cyano-7-deazaguanine synthase: MCON_0533.
7,8-Dihydroneopterin 3'-triphosphate => 6-Pyruvoyltetrahydropterin. 7,8-Dihydroneopterin 3'-triphosphate <=> 6-Pyruvoyltetrahydropterin + Triphosphate (R04286, EC 4.2.3.12). Catalysed by 6-pyruvoyltetrahydropterin/6-carboxytetrahydropterin synthase: queD.
GTP => 7,8-Dihydroneopterin 2',3'-cyclic phosphate. GTP + H2O <=> 7,8-Dihydroneopterin 2',3'-cyclic phosphate + Formate + Diphosphate (R10348, EC 3.5.4.39). Catalysed by GTP cyclohydrolase IV: MCON_3313.
4-(beta-D-Ribofuranosyl)aniline 5'-phosphate + 6-Hydroxymethyl-7,8-dihydropterin diphosphate => N-[(7,8-Dihydropterin-6-yl)methyl]-4-(beta-D-ribofuranosyl)aniline 5'-phosphate. 6-Hydroxymethyl-7,8-dihydropterin diphosphate + 4-(beta-D-Ribofuranosyl)aniline 5'-phosphate <=> N-[(7,8-Dihydropterin-6-yl)methyl]-4-(beta-D-ribofuranosyl)aniline 5'-phosphate + Diphosphate (R10339, EC 2.5.1.105). Catalysed by 7,8-dihydropterin-6-yl-methyl-4-(beta-D-ribofuranosyl)aminobenzene 5'-phosphate synthase: MCON_0701.
Molybdoenzyme molybdenum cofactor => Guanylyl molybdenum cofactor. Molybdoenzyme molybdenum cofactor + GTP <=> Guanylyl molybdenum cofactor + Diphosphate (R11581, EC 2.7.7.77). Catalysed by molybdenum cofactor guanylyltransferase: MCON_0226.
5,6,7,8-Tetrahydromethanopterin => Tetrahydrosarcinapterin. ATP + 5,6,7,8-Tetrahydromethanopterin + L-Glutamate <=> ADP + Orthophosphate + Tetrahydrosarcinapterin (R09594, EC 6.3.2.33). Catalysed by tetrahydromethanopterin:alpha-L-glutamate ligase: mptN (MCON_0555).
5-Phospho-alpha-D-ribose 1-diphosphate + 4-Hydroxybenzoate => 4-(beta-D-Ribofuranosyl)phenol 5'-phosphate. 5-Phospho-alpha-D-ribose 1-diphosphate + 4-Hydroxybenzoate <=> 4-(beta-D-Ribofuranosyl)phenol 5'-phosphate + CO2 + Diphosphate (R11102, EC 2.4.2.54). Catalysed by beta-ribofuranosylaminobenzene 5'-phosphate synthase: MCON_2372, MCON_0135.

[Modules complete in this genome]
Molybdenum cofactor biosynthesis, GTP => molybdenum cofactor (M00880)
